MapMan bin: Protein modification > cysteine disulfide formation > mitochondrion
Species: Dioscorea dumetorum
Database: MapMan bin assignment (PLAZA 5.0)
Identifier: 18.12.3
Parent bin: Protein modification > cysteine disulfide formation
Child terms with annotated genes: Protein modification > cysteine disulfide formation > mitochondrion > sulfhydryl oxidase (ERV1) (1); Protein modification > cysteine disulfide formation > mitochondrion > disulfide carrier protein (MIA40) (1)

Protein modification > cysteine disulfide formation > mitochondrion > sulfhydryl oxidase (ERV1) (1):
- DDU801G0400

Protein modification > cysteine disulfide formation > mitochondrion > disulfide carrier protein (MIA40) (1):
- DDU914G0224
